Thiamine diphosphate biosynthesis in Tepidibacter formicigenes DSM 15518

Class: Cofactor biosynthesis. Proteins placed by automatic annotation (unreviewed entries).

Sub-pathway: thiamine phosphate from 4-amino-2-methyl-5-diphosphomethylpyrimidine and 4-methyl-5-(2-phosphoethyl)-thiazole
Step 1 of 1: thiamine phosphate synthase (EC 2.5.1.3). Genes: SAMN02744037_00428 (A0A1M6KPV5)
  4-methyl-5-(2-phosphooxyethyl)-thiazole + 4-amino-2-methyl-5-(diphosphooxymethyl)pyrimidine + H(+) = thiamine phosphate + diphosphate [RHEA:22328]
  2-[(2R,5Z)-2-carboxy-4-methylthiazol-5(2H)-ylidene]ethyl phosphate + 4-amino-2-methyl-5-(diphosphooxymethyl)pyrimidine + 2 H(+) = thiamine phosphate + CO2 + diphosphate [RHEA:47844]
  2-(2-carboxy-4-methylthiazol-5-yl)ethyl phosphate + 4-amino-2-methyl-5-(diphosphooxymethyl)pyrimidine + 2 H(+) = thiamine phosphate + CO2 + diphosphate [RHEA:47848]
Step 1 of 1: thiamine phosphate synthase (EC 2.5.1.3). Genes: thiE (SAMN02744037_00829, A0A1M6M4M7)
  2-(2-carboxy-4-methylthiazol-5-yl)ethyl phosphate + 4-amino-2-methyl-5-(diphosphooxymethyl)pyrimidine + 2 H(+) = thiamine phosphate + CO2 + diphosphate [RHEA:47848]
  4-methyl-5-(2-phosphooxyethyl)-thiazole + 4-amino-2-methyl-5-(diphosphooxymethyl)pyrimidine + H(+) = thiamine phosphate + diphosphate [RHEA:22328]
  2-[(2R,5Z)-2-carboxy-4-methylthiazol-5(2H)-ylidene]ethyl phosphate + 4-amino-2-methyl-5-(diphosphooxymethyl)pyrimidine + 2 H(+) = thiamine phosphate + CO2 + diphosphate [RHEA:47844]

Not placed at a step:
Member: tRNA uracil 4-sulfurtransferase (EC 2.8.1.4). Genes: thiI (SAMN02744037_01314, A0A1M6NNR5)
  [ThiI sulfur-carrier protein]-S-sulfanyl-L-cysteine + a uridine in tRNA + 2 reduced [2Fe-2S]-[ferredoxin] + ATP + H(+) = [ThiI sulfur-carrier protein]-L-cysteine + a 4-thiouridine in tRNA + 2 oxidized [2Fe-2S]-[ferredoxin] + AMP + diphosphate [RHEA:24176]
  [ThiS sulfur-carrier protein]-C-terminal Gly-Gly-AMP + S-sulfanyl-L-cysteinyl-[cysteine desulfurase] + AH2 = [ThiS sulfur-carrier protein]-C-terminal-Gly-aminoethanethioate + L-cysteinyl-[cysteine desulfurase] + A + AMP + 2 H(+) [RHEA:43340]
Member: phosphomethylpyrimidine synthase (EC 4.1.99.17). Genes: thiC (SAMN02744037_00429, A0A1M6KPR5)
  5-amino-1-(5-phospho-beta-D-ribosyl)imidazole + S-adenosyl-L-methionine = 4-amino-2-methyl-5-(phosphooxymethyl)pyrimidine + CO + 5'-deoxyadenosine + formate + L-methionine + 3 H(+) [RHEA:24840]
Member: thiazole synthase (EC 2.8.1.10). Genes: thiG (SAMN02744037_00431, A0A1M6KPQ6)
  [ThiS sulfur-carrier protein]-C-terminal-Gly-aminoethanethioate + 2-iminoacetate + 1-deoxy-D-xylulose 5-phosphate = [ThiS sulfur-carrier protein]-C-terminal Gly-Gly + 2-[(2R,5Z)-2-carboxy-4-methylthiazol-5(2H)-ylidene]ethyl phosphate + 2 H2O + H(+) [RHEA:26297]
